Glycolysis / Gluconeogenesis in Leifsonia aquatica ATCC 14665
Subsystem of EMBL GEMs Leifsonia aquatica ATCC 14665, a genome-scale metabolic model of Leifsonia aquatica ATCC 14665. It holds 20 reactions and 27 genes.
The model file names no subsystems; reactions are grouped by the subsystem or pathway that their identifiers have in BiGG, VMH, KEGG or MetaCyc, so a group may be only a fragment of its pathway.

- Ethanol + NADP+ <-> Acetaldehyde + H+ + NADPH in the cytosol. Alcohol dehydrogenase (ethanol, NADP) (EC 1.1.1.1, 1.1.1.184, 1.1.1.2), encoded by WP_021763068.1.
- D-Glycerate 2-phosphate <-> H2O + Phosphoenolpyruvate in the cytosol. Enolase (EC 4.2.1.11), encoded by WP_021762363.1.
- ADP + H+ + Phosphoenolpyruvate -> ATP + Pyruvate in the cytosol. Pyruvate kinase (EC 2.7.1.40), encoded by WP_021757722.1 or WP_021765218.1.
- Beta D glucose 6 phosphate <-> D-Fructose 6-phosphate in the cytosol. Glucose 6 phosphate isomerase (EC 5.3.1.9), encoded by WP_021764448.1.
- ATP + D-Fructose 6-phosphate -> ADP + D-Fructose 1,6-bisphosphate + H+ in the cytosol. Phosphofructokinase (EC 2.7.1.11), encoded by WP_021763436.1.
- D-Fructose 1,6-bisphosphate <-> Dihydroxyacetone phosphate + Glyceraldehyde 3-phosphate in the cytosol. Fructose-bisphosphate aldolase (EC 4.1.2.13), encoded by WP_021764702.1 or WP_021765778.1.
- Dihydroxyacetone phosphate <-> Glyceraldehyde 3-phosphate in the cytosol. Triose-phosphate isomerase (EC 5.3.1.1), encoded by WP_021757311.1 or WP_021764735.1 or WP_081704069.1.
- Glyceraldehyde 3-phosphate + NAD+ + Phosphate <-> 3-Phospho-D-glyceroyl phosphate + H+ + NADH in the cytosol. Glyceraldehyde-3-phosphate dehydrogenase (EC 1.2.1.59), encoded by WP_021764736.1 or WP_021765174.1.
- 3-Phospho-D-glycerate + ATP <-> 3-Phospho-D-glyceroyl phosphate + ADP in the cytosol. Phosphoglycerate kinase (EC 2.7.2.3), encoded by WP_021764735.1.
- D-Fructose 1,6-bisphosphate + H2O -> D-Fructose 6-phosphate + Phosphate in the cytosol. Fructose-bisphosphatase (EC 3.1.3.11), encoded by WP_021765779.1.
- D-Glucose 6-phosphate <-> D-Fructose 6-phosphate in the cytosol. Glucose-6-phosphate isomerase (EC 5.3.1.9), encoded by WP_021764448.1.
- NAD+ + Dihydrolipolprotein -> H+ + NADH + Lipoylprotein in the cytosol. Glycine-cleavage complex (EC 1.8.1.4), encoded by WP_021763663.1 and WP_039923794.1.
- ATP + D-Glucose -> ADP + D-Glucose 6-phosphate + H+ in the cytosol. Hexokinase (D-glucose:ATP) (EC 2.7.1.2), encoded by WP_021763038.1 or WP_039922671.1 or WP_051337039.1.
- GTP + Oxaloacetate -> CO2 + GDP + Phosphoenolpyruvate in the cytosol. PEPCK re (EC 4.1.1.32), encoded by WP_021763873.1.
- D-Glycerate 2-phosphate <-> 3-Phospho-D-glycerate in the cytosol. Phosphoglycerate mutase (EC 5.4.2.12), encoded by WP_021763853.1 or WP_039920771.1.
- Glycogen -> Branching glycogen in the cytosol. 1,4-alpha-glucan branching enzyme (glycogen -> bglycogen) (EC 2.4.1.18), encoded by WP_021764451.1.
- Branching glycogen -> Glycogen in the cytosol. Glycogen debranching enzyme (bglycogen -> glycogen) (EC 2.4.1.18), encoded by WP_021764317.1.
- Glycogen + Phosphate -> D-Glucose 1-phosphate in the cytosol. Glycogen phosphorylase, encoded by WP_021764451.1 or WP_039923318.1.
- ATP + D-Glucose 1-phosphate + H+ -> ADPglucose + Diphosphate in the cytosol. Glucose-1-phosphate adenylyltransferase (EC 2.7.7.27), encoded by WP_021764125.1 or WP_021764430.1.
- ADPglucose -> ADP + Glycogen + H+ in the cytosol. Glycogen synthase (ADPGlc) (EC 2.4.1.21), no gene assigned.

Genes: WP_021763068.1, WP_021762363.1, WP_021764702.1, WP_021765778.1, WP_021765779.1, WP_021764448.1, WP_021764736.1, WP_021765174.1, WP_021763663.1, WP_039923794.1, WP_021764451.1, WP_039923318.1, WP_021764317.1, WP_021764125.1, WP_021764430.1, WP_021763038.1, WP_039922671.1, WP_051337039.1, WP_021763873.1, WP_021763436.1, WP_021764735.1, WP_021763853.1, WP_039920771.1, WP_021757722.1, WP_021765218.1, WP_021757311.1, WP_081704069.1